Pathway: Valine, leucine and isoleucine degradation - Rhodococcus erythropolis CCM2595
KEGG pathway rey00280
Organism: Rhodococcus erythropolis CCM2595 (Prokaryotes > Bacteria > Actinomycetota > Rhodococcus)
Derived from the reference map by orthology, which does not show that the pathway is active here.
Class: Metabolism > Amino acid metabolism

Propanoyl-CoA metabolism, propanoyl-CoA => succinyl-CoA (module M00741, complete in this genome)
1. Propanoyl-CoA => (S)-Methylmalonyl-CoA. ATP + Propanoyl-CoA + HCO3- <=> ADP + Orthophosphate + (S)-Methylmalonyl-CoA (R01859, EC 6.4.1.3). Catalysed by acetyl-CoA/propionyl-CoA/long-chain acyl-CoA carboxylase, biotin carboxylase, biotin carboxyl carrier protein: O5Y_05705, O5Y_10125; acetyl-CoA/propionyl-CoA carboxylase carboxyl transferase subunit: O5Y_16900; propionyl-CoA/long-chain acyl-CoA carboxylase carboxyl transferase subunit: O5Y_10175.
2. (S)-Methylmalonyl-CoA <=> (R)-Methylmalonyl-CoA. (R)-Methylmalonyl-CoA <=> (S)-Methylmalonyl-CoA (R02765, EC 5.1.99.1). Catalysed by methylmalonyl-CoA/ethylmalonyl-CoA epimerase: O5Y_18050.
3. (R)-Methylmalonyl-CoA <=> Succinyl-CoA (R00833, EC 5.4.99.2). Catalysed by methylmalonyl-CoA mutase: O5Y_14160, O5Y_14165.

Leucine degradation, leucine => acetoacetate + acetyl-CoA (module M00036, partly present)
1. L-Leucine <=> 4-Methyl-2-oxopentanoate. L-Leucine + 2-Oxoglutarate <=> 4-Methyl-2-oxopentanoate + L-Glutamate (R01090, EC 2.6.1.42). Catalysed by branched-chain amino acid aminotransferase: O5Y_16570.
2. 4-Methyl-2-oxopentanoate + Enzyme N6-(lipoyl)lysine => [Dihydrolipoyllysine-residue (2-methylpropanoyl)transferase] S-(3-methylbutanoyl)dihydrolipoyllysine. 4-Methyl-2-oxopentanoate + Thiamin diphosphate <=> 3-Methyl-1-hydroxybutyl-ThPP + CO2 (R07601, EC 1.2.4.4). Catalysed by 2-oxoisovalerate dehydrogenase E1 component subunit alpha: O5Y_18520, O5Y_28690; 2-oxoisovalerate dehydrogenase E1 component subunit beta: O5Y_18525, O5Y_28685. Then: 3-Methyl-1-hydroxybutyl-ThPP + Enzyme N6-(lipoyl)lysine <=> [Dihydrolipoyllysine-residue (2-methylpropanoyl)transferase] S-(3-methylbutanoyl)dihydrolipoyllysine + Thiamin diphosphate (R07602, EC 1.2.4.4). Catalysed by 2-oxoisovalerate dehydrogenase E1 component subunit alpha: O5Y_18520, O5Y_28690; 2-oxoisovalerate dehydrogenase E1 component subunit beta: O5Y_18525, O5Y_28685.
3. [Dihydrolipoyllysine-residue (2-methylpropanoyl)transferase] S-(3-methylbutanoyl)dihydrolipoyllysine => 3-Methylbutanoyl-CoA + Enzyme N6-(dihydrolipoyl)lysine. 3-Methylbutanoyl-CoA + Enzyme N6-(dihydrolipoyl)lysine <=> CoA + [Dihydrolipoyllysine-residue (2-methylpropanoyl)transferase] S-(3-methylbutanoyl)dihydrolipoyllysine (R04097, EC 2.3.1.168). Catalysed by 2-oxoisovalerate dehydrogenase E2 component (dihydrolipoyl transacylase): O5Y_18530, O5Y_28680.
4. Enzyme N6-(dihydrolipoyl)lysine => Enzyme N6-(lipoyl)lysine. Enzyme N6-(dihydrolipoyl)lysine + NAD+ <=> Enzyme N6-(lipoyl)lysine + NADH + H+ (R07618, EC 1.8.1.4). Catalysed by dihydrolipoyl dehydrogenase: O5Y_07310, O5Y_21660, O5Y_28675.
5. From the product of step 3: 3-Methylbutanoyl-CoA => 3-Methylcrotonyl-CoA. 3-Methylbutanoyl-CoA + FAD <=> 3-Methylcrotonyl-CoA + FADH2 (R04095, EC 1.3.8.7). Catalysed by acyl-CoA dehydrogenase: O5Y_01050, O5Y_02045, O5Y_08405, O5Y_10735, O5Y_12015, O5Y_20170, O5Y_23210, O5Y_23340, O5Y_23365, O5Y_23380, O5Y_24810, O5Y_26150.
6. 3-Methylcrotonyl-CoA => 3-Methylglutaconyl-CoA. ATP + 3-Methylcrotonyl-CoA + HCO3- <=> ADP + Orthophosphate + 3-Methylglutaconyl-CoA (R04138, EC 6.4.1.4). Catalysed by 3-methylcrotonyl-CoA carboxylase alpha subunit: O5Y_08790; 3-methylcrotonyl-CoA carboxylase beta subunit: O5Y_05710, O5Y_08785.
7. 3-Methylglutaconyl-CoA <=> (S)-3-Hydroxy-3-methylglutaryl-CoA. Reaction R02085. No gene is listed for this step.
8. (S)-3-Hydroxy-3-methylglutaryl-CoA => Acetoacetate. (S)-3-Hydroxy-3-methylglutaryl-CoA <=> Acetyl-CoA + Acetoacetate (R01360, EC 4.1.3.4). Catalysed by hydroxymethylglutaryl-CoA lyase: O5Y_02080, O5Y_15995.

Further reactions
- 3-Methyl-2-oxobutanoic acid + Thiamin diphosphate => 2-Methyl-1-hydroxypropyl-ThPP. 3-Methyl-2-oxobutanoic acid + Thiamin diphosphate <=> 2-Methyl-1-hydroxypropyl-ThPP + CO2 (R07599, EC 1.2.4.4). Catalysed by 2-oxoisovalerate dehydrogenase E1 component subunit alpha: O5Y_18520, O5Y_28690; 2-oxoisovalerate dehydrogenase E1 component subunit beta: O5Y_18525, O5Y_28685.
- 2-Methyl-1-hydroxypropyl-ThPP + Enzyme N6-(lipoyl)lysine <=> [Dihydrolipoyllysine-residue (2-methylpropanoyl)transferase] S-(2-methylpropanoyl)dihydrolipoyllysine + Thiamin diphosphate (R07600, EC 1.2.4.4). Catalysed by 2-oxoisovalerate dehydrogenase E1 component subunit alpha: O5Y_18520, O5Y_28690; 2-oxoisovalerate dehydrogenase E1 component subunit beta: O5Y_18525, O5Y_28685.
- (S)-3-Methyl-2-oxopentanoic acid + Thiamin diphosphate => 2-Methyl-1-hydroxybutyl-ThPP. (S)-3-Methyl-2-oxopentanoic acid + Thiamin diphosphate <=> 2-Methyl-1-hydroxybutyl-ThPP + CO2 (R07603, EC 1.2.4.4). Catalysed by 2-oxoisovalerate dehydrogenase E1 component subunit alpha: O5Y_18520, O5Y_28690; 2-oxoisovalerate dehydrogenase E1 component subunit beta: O5Y_18525, O5Y_28685.
- Enzyme N6-(lipoyl)lysine + 2-Methyl-1-hydroxybutyl-ThPP => [Dihydrolipoyllysine-residue (2-methylpropanoyl)transferase] S-(2-methylbutanoyl)dihydrolipoyllysine + Thiamin diphosphate. 2-Methyl-1-hydroxybutyl-ThPP + Enzyme N6-(lipoyl)lysine <=> [Dihydrolipoyllysine-residue (2-methylpropanoyl)transferase] S-(2-methylbutanoyl)dihydrolipoyllysine + Thiamin diphosphate (R07604, EC 1.2.4.4). Catalysed by 2-oxoisovalerate dehydrogenase E1 component subunit alpha: O5Y_18520, O5Y_28690; 2-oxoisovalerate dehydrogenase E1 component subunit beta: O5Y_18525, O5Y_28685.
- [Dihydrolipoyllysine-residue (2-methylpropanoyl)transferase] S-(2-methylbutanoyl)dihydrolipoyllysine => (S)-2-Methylbutanoyl-CoA + Enzyme N6-(dihydrolipoyl)lysine. (S)-2-Methylbutanoyl-CoA + Enzyme N6-(dihydrolipoyl)lysine <=> CoA + [Dihydrolipoyllysine-residue (2-methylpropanoyl)transferase] S-(2-methylbutanoyl)dihydrolipoyllysine (R03174, EC 2.3.1.168). Catalysed by 2-oxoisovalerate dehydrogenase E2 component (dihydrolipoyl transacylase): O5Y_18530, O5Y_28680.
- (S)-2-Methylbutanoyl-CoA => 2-Methylbut-2-enoyl-CoA. (S)-2-Methylbutanoyl-CoA + Acceptor <=> 2-Methylbut-2-enoyl-CoA + Reduced acceptor (R03172, EC 1.3.8.5, 1.3.8.7). Catalysed by acyl-CoA dehydrogenase: O5Y_01050, O5Y_02045, O5Y_08405, O5Y_10735, O5Y_12015, O5Y_20170, O5Y_23210, O5Y_23340, O5Y_23365, O5Y_23380, O5Y_24810, O5Y_26150; short-chain 2-methylacyl-CoA dehydrogenase: O5Y_08795.
- 2-Methylbut-2-enoyl-CoA => (2S,3S)-3-Hydroxy-2-methylbutanoyl-CoA. (2S,3S)-3-Hydroxy-2-methylbutanoyl-CoA <=> 2-Methylbut-2-enoyl-CoA + H2O (R04204, EC 4.2.1.17). Catalysed by enoyl-CoA hydratase: O5Y_11075, O5Y_18350; 3-hydroxyacyl-CoA dehydrogenase / enoyl-CoA hydratase / 3-hydroxybutyryl-CoA epimerase: O5Y_01865.
- (2S,3S)-3-Hydroxy-2-methylbutanoyl-CoA <=> 2-Methylacetoacetyl-CoA. (2S,3S)-3-Hydroxy-2-methylbutanoyl-CoA + NAD+ <=> 2-Methylacetoacetyl-CoA + NADH + H+ (R04203, EC 1.1.1.35). Catalysed by 3-hydroxyacyl-CoA dehydrogenase / enoyl-CoA hydratase / 3-hydroxybutyryl-CoA epimerase: O5Y_01865.
- 2-Methylacetoacetyl-CoA => Propanoyl-CoA + Acetyl-CoA. Propanoyl-CoA + Acetyl-CoA <=> CoA + 2-Methylacetoacetyl-CoA (R00927, EC 2.3.1.16). Catalysed by acetyl-CoA acyltransferase: O5Y_00720, O5Y_03960, O5Y_04120, O5Y_06705, O5Y_13095, O5Y_23300, O5Y_23345, O5Y_24170, O5Y_24180, O5Y_24570, O5Y_26115, O5Y_26860.
- Acetyl-CoA <=> Acetoacetyl-CoA. 2 Acetyl-CoA <=> CoA + Acetoacetyl-CoA (R00238, EC 2.3.1.16, 2.3.1.9). Catalysed by acetyl-CoA C-acetyltransferase: O5Y_01045, O5Y_01860, O5Y_01960, O5Y_03960, O5Y_04120, O5Y_04145, O5Y_05080, O5Y_05530, O5Y_18045, O5Y_19980, O5Y_20385, O5Y_21125, O5Y_21130, O5Y_24180, O5Y_24525, O5Y_24640, O5Y_25125, O5Y_26115; acetyl-CoA acyltransferase: O5Y_00720, O5Y_03960, O5Y_04120, O5Y_06705, O5Y_13095, O5Y_23300, O5Y_23345, O5Y_24170, O5Y_24180, O5Y_24570, O5Y_26115, O5Y_26860.
- [Dihydrolipoyllysine-residue (2-methylpropanoyl)transferase] S-(2-methylpropanoyl)dihydrolipoyllysine => 2-Methylpropanoyl-CoA + Enzyme N6-(dihydrolipoyl)lysine. 2-Methylpropanoyl-CoA + Enzyme N6-(dihydrolipoyl)lysine <=> CoA + [Dihydrolipoyllysine-residue (2-methylpropanoyl)transferase] S-(2-methylpropanoyl)dihydrolipoyllysine (R02662, EC 2.3.1.168). Catalysed by 2-oxoisovalerate dehydrogenase E2 component (dihydrolipoyl transacylase): O5Y_18530, O5Y_28680.
- 2-Methylpropanoyl-CoA => 2-Methylprop-2-enoyl-CoA. 2-Methylpropanoyl-CoA + Acceptor <=> 2-Methylprop-2-enoyl-CoA + Reduced acceptor (R02661, EC 1.3.8.5, 1.3.8.7). Catalysed by acyl-CoA dehydrogenase: O5Y_01050, O5Y_02045, O5Y_08405, O5Y_10735, O5Y_12015, O5Y_20170, O5Y_23210, O5Y_23340, O5Y_23365, O5Y_23380, O5Y_24810, O5Y_26150; short-chain 2-methylacyl-CoA dehydrogenase: O5Y_08795.
- 2-Methylprop-2-enoyl-CoA => (S)-3-Hydroxyisobutyryl-CoA. 2-Methylprop-2-enoyl-CoA + H2O <=> (S)-3-Hydroxyisobutyryl-CoA (R04224, EC 4.2.1.17). Catalysed by enoyl-CoA hydratase: O5Y_11075, O5Y_18350; 3-hydroxyacyl-CoA dehydrogenase / enoyl-CoA hydratase / 3-hydroxybutyryl-CoA epimerase: O5Y_01865.
- (S)-3-Hydroxyisobutyrate <=> (S)-Methylmalonate semialdehyde. (S)-3-Hydroxyisobutyrate + NAD+ <=> (S)-Methylmalonate semialdehyde + NADH + H+ (R05066, EC 1.1.1.31). Catalysed by 3-hydroxyisobutyrate dehydrogenase: O5Y_18355.
- (S)-Methylmalonate semialdehyde => Methylmalonate. (S)-Methylmalonate semialdehyde + NAD+ + H2O <=> Methylmalonate + NADH + H+ (R03869, EC 1.2.1.3). Catalysed by aldehyde dehydrogenase (NAD+): O5Y_04985, O5Y_15585, O5Y_23385, O5Y_27370.
- 3-Methylcrotonyl-CoA <=> 3-Hydroxyisovaleryl-CoA. 3-Hydroxyisovaleryl-CoA <=> 3-Methylcrotonyl-CoA + H2O (R04137, EC 4.2.1.17). Catalysed by enoyl-CoA hydratase: O5Y_11075, O5Y_18350; 3-hydroxyacyl-CoA dehydrogenase / enoyl-CoA hydratase / 3-hydroxybutyryl-CoA epimerase: O5Y_01865.
- Acetoacetate <=> Acetoacetyl-CoA. Succinyl-CoA + Acetoacetate <=> Succinate + Acetoacetyl-CoA (R00410, EC 2.8.3.5). Catalysed by 3-oxoacid CoA-transferase subunit A: O5Y_05540, O5Y_08810, O5Y_25095; 3-oxoacid CoA-transferase subunit B: O5Y_05535, O5Y_08815, O5Y_25090.
- L-Valine <=> 3-Methyl-2-oxobutanoic acid. L-Valine + 2-Oxoglutarate <=> 3-Methyl-2-oxobutanoic acid + L-Glutamate (R01214, EC 2.6.1.42). Catalysed by branched-chain amino acid aminotransferase: O5Y_16570.
- L-Valine <=> 3-Methyl-2-oxobutanoic acid. L-Valine + H2O + NAD+ <=> 3-Methyl-2-oxobutanoic acid + Ammonia + NADH + H+ (R01434, EC 1.4.1.23). Catalysed by valine dehydrogenase (NAD+): O5Y_18650.
- 2-Methyl-3-oxopropanoate => Propanoyl-CoA. 2-Methyl-3-oxopropanoate + CoA + NAD+ <=> Propanoyl-CoA + CO2 + NADH + H+ (R00922, EC 1.2.1.27). Catalysed by malonate-semialdehyde dehydrogenase (acetylating) / methylmalonate-semialdehyde dehydrogenase: O5Y_09675, O5Y_18370.
- L-Isoleucine <=> (S)-3-Methyl-2-oxopentanoic acid. L-Isoleucine + 2-Oxoglutarate <=> (S)-3-Methyl-2-oxopentanoic acid + L-Glutamate (R02199, EC 2.6.1.42). Catalysed by branched-chain amino acid aminotransferase: O5Y_16570.
- L-3-Aminoisobutanoate <=> (S)-Methylmalonate semialdehyde. L-3-Aminoisobutanoate + 2-Oxoglutarate <=> (S)-Methylmalonate semialdehyde + L-Glutamate (R04188, EC 2.6.1.22). Catalysed by 4-aminobutyrate aminotransferase / (S)-3-amino-2-methylpropionate transaminase / 5-aminovalerate transaminase: O5Y_02780, O5Y_26530.

Compounds on the reference map, across all species
Acetyl-CoA; Thiamin diphosphate; Succinyl-CoA; Propanoyl-CoA; L-Leucine; 3-Methyl-2-oxobutanoic acid; Acetoacetate; L-Valine; 4-Methyl-2-oxopentanoate; Acetoacetyl-CoA; 2-Methyl-3-oxopropanoate; (S)-3-Hydroxy-3-methylglutaryl-CoA; L-Isoleucine; 2-Methylpropanoyl-CoA; (S)-3-Methyl-2-oxopentanoic acid; (S)-Methylmalonyl-CoA; (R)-3-Amino-2-methylpropanoate; (R)-Methylmalonyl-CoA; Methylmalonate; 3-Methylbutanoyl-CoA; 3-Methylcrotonyl-CoA; 3-Methylglutaconyl-CoA; L-3-Aminoisobutanoate; 2-Methylacetoacetyl-CoA; 2-Methylbut-2-enoyl-CoA; 2-Methylprop-2-enoyl-CoA; (2S,3S)-3-Hydroxy-2-methylbutanoyl-CoA; Branched chain fatty acid; 3-Hydroxyisovaleryl-CoA; (S)-3-Hydroxyisobutyryl-CoA; (S)-3-Hydroxyisobutyrate; (S)-Methylmalonate semialdehyde; Enzyme N6-(lipoyl)lysine; Enzyme N6-(dihydrolipoyl)lysine; 3-Methyl-1-hydroxybutyl-ThPP; [Dihydrolipoyllysine-residue (2-methylpropanoyl)transferase] S-(3-methylbutanoyl)dihydrolipoyllysine; 2-Methyl-1-hydroxypropyl-ThPP; [Dihydrolipoyllysine-residue (2-methylpropanoyl)transferase] S-(2-methylpropanoyl)dihydrolipoyllysine; 2-Methyl-1-hydroxybutyl-ThPP; [Dihydrolipoyllysine-residue (2-methylpropanoyl)transferase] S-(2-methylbutanoyl)dihydrolipoyllysine; (S)-2-Methylbutanoyl-CoA; 3-Hydroxyisovalerate

Modules complete in this genome
- Propanoyl-CoA metabolism, propanoyl-CoA => succinyl-CoA (M00741)

Related pathways
- Citrate cycle (TCA cycle); Pyrimidine metabolism; Valine, leucine and isoleucine biosynthesis; Propanoate metabolism; Terpenoid backbone biosynthesis
